# Protein translocation > mitochondrion > inner mitochondrion membrane TIM22 insertion system

Organism: Digitaria exilis
Source: MapMan bin assignment (PLAZA 5.0)

Protein translocation > mitochondrion > inner mitochondrion membrane TIM22 insertion system > component Tim8 (5):
Dexi2A01G0022770 Dexi2B01G0021380 Dexi6B01G0018610 Dexi8A01G0001760 Dexi8B01G0001640

Protein translocation > mitochondrion > inner mitochondrion membrane TIM22 insertion system > component Tim9 (6):
Dexi3A01G0008620, Dexi3A01G0033230, Dexi3B01G0008790, Dexi3B01G0034640, Dexi9A01G0020260, Dexi9B01G0019790

Protein translocation > mitochondrion > inner mitochondrion membrane TIM22 insertion system > component Tim10 (4):
- Dexi9B01G0002540
- Dexi2A01G0008490
- Dexi9A01G0002820
- Dexi2B01G0007700

Protein translocation > mitochondrion > inner mitochondrion membrane TIM22 insertion system > component Tim13 (2):
Dexi1A01G0023370 Dexi1B01G0022400

Identifier: 23.2.4
Parent bin: Protein translocation > mitochondrion
Child terms with annotated genes: Protein translocation > mitochondrion > inner mitochondrion membrane TIM22 insertion system > component Tim8 (5); Protein translocation > mitochondrion > inner mitochondrion membrane TIM22 insertion system > component Tim9 (6); Protein translocation > mitochondrion > inner mitochondrion membrane TIM22 insertion system > component Tim10 (4); Protein translocation > mitochondrion > inner mitochondrion membrane TIM22 insertion system > component Tim13 (2)
